L-phenylalanine degradation in Formicarius rufipectus

Class: Amino-acid degradation. Proteins placed by automatic annotation (unreviewed entries).

Sub-pathway: acetoacetate and fumarate from L-phenylalanine
Step 2 of 6: tyrosine transaminase (EC 2.6.1.5); aromatic-amino-acid transaminase (EC 2.6.1.57). Genes: Tat (FORRUF_R02126, A0A7L0MZ54)
  L-tyrosine + 2-oxoglutarate = 3-(4-hydroxyphenyl)pyruvate + L-glutamate [RHEA:15093]
Step 4 of 6: homogentisate 1,2-dioxygenase (EC 1.13.11.5). Genes: Hgd (FORRUF_R01075, A0A7L0MZA5)
  homogentisate + O2 = 4-maleylacetoacetate + H(+) [RHEA:15449]
Step 5 of 6: maleylacetoacetate isomerase (EC 5.2.1.2). Genes: Gstz1 (FORRUF_R09037, A0A7L0N3R7)
  4-maleylacetoacetate = 4-fumarylacetoacetate [RHEA:14817]
Step 6 of 6: fumarylacetoacetase (EC 3.7.1.2). Genes: Fah (FORRUF_R03491, A0A7L0NFM9)
  4-fumarylacetoacetate + H2O = acetoacetate + fumarate + H(+) [RHEA:10244]
